# Vesicle trafficking > Golgi-ER retrograde trafficking > Coat protein I (COPI) coatomer machinery > coat protein complex

Organism: Carpinus fangiana
Source: MapMan bin assignment (PLAZA 5.0)

Vesicle trafficking > Golgi-ER retrograde trafficking > Coat protein I (COPI) coatomer machinery > coat protein complex > subunit alpha (2):
Cfa005073, Cfa013899

Vesicle trafficking > Golgi-ER retrograde trafficking > Coat protein I (COPI) coatomer machinery > coat protein complex > subunit beta2 (1):
- Cfa002058

Vesicle trafficking > Golgi-ER retrograde trafficking > Coat protein I (COPI) coatomer machinery > coat protein complex > subunit epsilon (2):
- Cfa000762
- Cfa026260

Vesicle trafficking > Golgi-ER retrograde trafficking > Coat protein I (COPI) coatomer machinery > coat protein complex > cargo adaptor F-subcomplex (7):
Cfa002130, Cfa004261, Cfa005011, Cfa008673, Cfa024298, Cfa025078, Cfa026522

Identifier: 22.2.1.1
Parent bin: Vesicle trafficking > Golgi-ER retrograde trafficking > Coat protein I (COPI) coatomer machinery
Child terms with annotated genes: Vesicle trafficking > Golgi-ER retrograde trafficking > Coat protein I (COPI) coatomer machinery > coat protein complex > subunit alpha (2); Vesicle trafficking > Golgi-ER retrograde trafficking > Coat protein I (COPI) coatomer machinery > coat protein complex > subunit beta2 (1); Vesicle trafficking > Golgi-ER retrograde trafficking > Coat protein I (COPI) coatomer machinery > coat protein complex > subunit epsilon (2); Vesicle trafficking > Golgi-ER retrograde trafficking > Coat protein I (COPI) coatomer machinery > coat protein complex > cargo adaptor F-subcomplex (7)
